# Glycine, serine and threonine metabolism - Hoylesella enoeca
KEGG pathway peo00260
Organism: Hoylesella enoeca (Prokaryotes > Bacteria > Bacteroidota > Hoylesella)
The steps and any description are KEGG's general ones. This genome's genes are matched to them by orthology.
Class: Metabolism > Amino acid metabolism

Serine biosynthesis, glycerate-3P => serine (module M00020, complete in this genome)
1. 3-Phospho-D-glycerate <=> 3-Phosphonooxypyruvate. 3-Phospho-D-glycerate + NAD+ <=> 3-Phosphonooxypyruvate + NADH + H+ (R01513, EC 1.1.1.95). Catalysed by D-3-phosphoglycerate dehydrogenase / 2-oxoglutarate reductase: AS203_06860.
2. 3-Phosphonooxypyruvate <=> O-Phospho-L-serine. O-Phospho-L-serine + 2-Oxoglutarate <=> 3-Phosphonooxypyruvate + L-Glutamate (R04173, EC 2.6.1.52). Catalysed by phosphoserine aminotransferase: AS203_06865.
3. O-Phospho-L-serine => L-Serine. O-Phospho-L-serine + H2O <=> L-Serine + Orthophosphate (R00582, EC 3.1.3.3). Catalysed by phosphoserine phosphatase: AS203_11495.

Glycine cleavage system (module M00621, complete in this genome)
1. Glycine + Lipoylprotein <=> [Protein]-S8-aminomethyldihydrolipoyllysine + CO2 (R03425, EC 1.4.4.2). Catalysed by glycine cleavage system P protein (glycine dehydrogenase) subunit 1: AS203_07185; glycine cleavage system P protein (glycine dehydrogenase) subunit 2: AS203_07190.
2. [Protein]-S8-aminomethyldihydrolipoyllysine + Tetrahydrofolate <=> Dihydrolipoylprotein + 5,10-Methylenetetrahydrofolate + Ammonia (R04125, EC 2.1.2.10). Catalysed by glycine cleavage system T protein (aminomethyltransferase): AS203_07175.
3. Dihydrolipoylprotein => Lipoylprotein. Dihydrolipoylprotein + NAD+ <=> Lipoylprotein + NADH + H+ (R03815, EC 1.8.1.4). Catalysed by dihydrolipoyl dehydrogenase: AS203_07195.
4. From the substrate of step 2: Glycine + Tetrahydrofolate => Ammonia + 5,10-Methylenetetrahydrofolate. Glycine + Tetrahydrofolate + NAD+ <=> 5,10-Methylenetetrahydrofolate + Ammonia + CO2 + NADH + H+ (R01221, EC 1.4.1.27). Catalysed by glycine cleavage system P protein (glycine dehydrogenase) subunit 1: AS203_07185; glycine cleavage system P protein (glycine dehydrogenase) subunit 2: AS203_07190; dihydrolipoyl dehydrogenase: AS203_07195; glycine cleavage system T protein (aminomethyltransferase): AS203_07175; glycine cleavage system H protein: AS203_07180.

Threonine biosynthesis, aspartate => homoserine => threonine (module M00018, partly present)
1. L-Aspartate => 4-Phospho-L-aspartate. ATP + L-Aspartate <=> ADP + 4-Phospho-L-aspartate (R00480, EC 2.7.2.4). Catalysed by aspartate kinase: AS203_05690; bifunctional aspartokinase / homoserine dehydrogenase 1: AS203_03935.
2. 4-Phospho-L-aspartate => L-Aspartate 4-semialdehyde. L-Aspartate 4-semialdehyde + Orthophosphate + NADP+ <=> 4-Phospho-L-aspartate + NADPH + H+ (R02291, EC 1.2.1.11). Catalysed by aspartate-semialdehyde dehydrogenase: AS203_04745.
3. L-Aspartate 4-semialdehyde <=> L-Homoserine. L-Homoserine + NAD+ <=> L-Aspartate 4-semialdehyde + NADH + H+ (R01773, EC 1.1.1.3). Catalysed by bifunctional aspartokinase / homoserine dehydrogenase 1: AS203_03935. Alternatively: L-Homoserine + NADP+ <=> L-Aspartate 4-semialdehyde + NADPH + H+ (R01775, EC 1.1.1.3). Catalysed by bifunctional aspartokinase / homoserine dehydrogenase 1: AS203_03935.
4. L-Homoserine => O-Phospho-L-homoserine. Reaction R01771. No gene is listed for this step.
5. O-Phospho-L-homoserine => L-Threonine. Reaction R01466. No gene is listed for this step.

Further reactions
  Glycine <=> L-Serine. 5,10-Methylenetetrahydrofolate + Glycine + H2O <=> Tetrahydrofolate + L-Serine (R00945, EC 2.1.2.1). Catalysed by glycine hydroxymethyltransferase: glyA (AS203_06780).
  Glycine <=> L-2-Amino-3-oxobutanoic acid. Acetyl-CoA + Glycine <=> CoA + L-2-Amino-3-oxobutanoic acid (R00371, EC 2.3.1.29). Catalysed by glycine C-acetyltransferase: AS203_03395, AS203_10120.
  L-Allothreonine => L-2-Amino-3-oxobutanoic acid. L-Allothreonine + NADP+ <=> L-2-Amino-3-oxobutanoic acid + NADPH + H+ (R10851, EC 1.1.1.381). Catalysed by 3-hydroxy acid dehydrogenase / malonic semialdehyde reductase: AS203_08070.
  L-Serine => Phosphatidylserine. CDP-diacylglycerol + L-Serine <=> CMP + Phosphatidylserine (R01800, EC 2.7.8.8). Catalysed by CDP-diacylglycerol---serine O-phosphatidyltransferase: AS203_01450.
  L-Serine => L-Tryptophan. L-Serine + Indoleglycerol phosphate <=> L-Tryptophan + D-Glyceraldehyde 3-phosphate + H2O (R02722, EC 4.2.1.20). Catalysed by tryptophan synthase beta chain: AS203_09845.
  D-Glycerate <=> Hydroxypyruvate. D-Glycerate + NAD+ <=> Hydroxypyruvate + NADH + H+ (R01388, EC 1.1.1.29). Catalysed by glycerate dehydrogenase: AS203_09830.
  D-Glycerate => 2-Phospho-D-glycerate. D-Glycerate + ATP <=> 2-Phospho-D-glycerate + ADP (R08572, EC 2.7.1.165). Catalysed by glycerate 2-kinase: AS203_05015.
  2-Phospho-D-glycerate <=> 3-Phospho-D-glycerate (R01518, EC 5.4.2.11, 5.4.2.12). Catalysed by 2,3-bisphosphoglycerate-dependent phosphoglycerate mutase: gpmA (AS203_11315); 2,3-bisphosphoglycerate-independent phosphoglycerate mutase: AS203_10205.

Modules complete in this genome
  Serine biosynthesis, glycerate-3P => serine (M00020)
  Glycine cleavage system (M00621)
